Pyridoxine 5'-phosphate biosynthesis in Paracoccus tegillarcae

Class: Cofactor biosynthesis. Proteins placed by automatic annotation (unreviewed entries).

Sub-pathway: pyridoxine 5'-phosphate from D-erythrose 4-phosphate
Step 4 of 5: 4-hydroxythreonine-4-phosphate dehydrogenase (EC 1.1.1.262). Genes: pdxA (CUV01_01010, A0A2K9EB95)
  4-(phosphooxy)-L-threonine + NAD(+) = 3-amino-2-oxopropyl phosphate + CO2 + NADH [RHEA:32275]
Step 5 of 5: pyridoxine 5'-phosphate synthase (EC 2.6.99.2). Genes: pdxJ (CUV01_04545, A0A2K9EMB6)
  3-amino-2-oxopropyl phosphate + 1-deoxy-D-xylulose 5-phosphate = pyridoxine 5'-phosphate + phosphate + 2 H2O + H(+) [RHEA:15265]
